GnRH secretion - Muntiacus reevesi (Reeves' muntjac)
KEGG pathway mree04929
Organism: Muntiacus reevesi (Reeves' muntjac) (Eukaryotes > Animals > Mammals > Artiodactyla)
Genes are placed on KEGG's reference pathway by orthology. The organism may not use every step.
Class: Organismal Systems > Endocrine system

Hypothalamic gonadotropin-releasing hormone (GnRH) neurons are key regulators of reproduction. They release GnRH into the portal circulation. In turn, GnRH stimulates the pituitary gland to secrete follicle-stimulating hormone and luteinizing hormone (LH) to regulate gonadal functions. Gonadal steroids provide feedback to regulate GnRH release. GnRH neurons express the kisspeptin receptor, GPR 54, and kisspeptins potently stimulate the release of GnRH by depolarising and inducing sustained action potential firing in GnRH neurons. It is also demonstrated that Kisspeptin-GPR54 system positively regulates the GnRH expression  with a time course consistent with activation of Akt and MAP kinase signaling pathways.

Interactions and regulation (reference wiring, genes placed by orthology)
* Key: -> activation, -| inhibition, => induced expression, =| repressed expression, --- binding, -+- dissociation, ..> indirect effect, -/- lost interaction, ... state change.
* CACNA1G/CACNA1H/CACNA1I is linked to TRPC1/TRPC4/TRPC5 (relation type not given)
* GABBR2/GABBR1 is linked to KCNJ11 group (KCNJ11, KCNJ3, KCNJ6, KCNJ9, KCNJ5) (relation type not given)
* Estradiol-17beta is linked to KISS1 (relation type not given)
* KISS1 is linked to KISS1R (relation type not given)
* KISS1R is linked to GNA11/136148660 [GNAQ], PIK3R1 group (PIK3R1, PIK3R3, PIK3R2, PIK3CD, PIK3CB, PIK3CA) and ARRB2/ARRB1 (relation type not given)
* GNA11/136148660 [GNAQ] is linked to PLCB1 group (PLCB1, PLCB4, PLCB3, PLCB2) (relation type not given)
* PLCB1 group is linked to Diacylglycerol and D-myo-Inositol 1,4,5-trisphosphate (relation type not given)
* Diacylglycerol is linked to PRKCA/PRKCB/PRKCG, TRPC1/TRPC4/TRPC5 and KCNJ11 group (relation type not given)
* PRKCA/PRKCB/PRKCG is linked to HRAS/KRAS/NRAS and KCNN1 group (KCNN1, KCNN2, KCNN3, KCNN4) (relation type not given)
* HRAS/KRAS/NRAS is linked to RAF1 (relation type not given)
* RAF1 is linked to MAP2K1/MAP2K2 (relation type not given)
* MAP2K1/MAP2K2 is linked to MAPK1/MAPK3 (relation type not given)
* MAPK1/MAPK3 is linked to GNRH1/136157152 [GNRH] (relation type not given)
* D-myo-Inositol 1,4,5-trisphosphate is linked to ITPR1/ITPR2/ITPR3 (relation type not given)
* ITPR1/ITPR2/ITPR3 is linked to Calcium cation (relation type not given)
* Calcium cation is linked to PRKCA/PRKCB/PRKCG (relation type not given)
* ARRB2/ARRB1 is linked to MAPK1/MAPK3 (relation type not given)
* PIK3R1 group is linked to AKT1/AKT2/AKT3 (relation type not given)
* AKT1/AKT2/AKT3 is linked to GNRH1/136157152 [GNRH] (relation type not given)
* Testosterone is linked to KISS1 (relation type not given)
* Estradiol-17beta is linked to ESR2 and GPER1 (relation type not given)
* ESR2 is linked to CACNA1G, CACNA1H and CACNA1I (relation type not given)

Genes
* PIK3CD (136168397): phosphatidylinositol-4,5-bisphosphate 3-kinase catalytic subunit alpha/beta/delta [K00922; EC 2.7.1.153]
* PIK3CB (136173277): phosphatidylinositol-4,5-bisphosphate 3-kinase catalytic subunit alpha/beta/delta [K00922; EC 2.7.1.153]
* PIK3CA (136173768): phosphatidylinositol-4,5-bisphosphate 3-kinase catalytic subunit alpha/beta/delta [K00922; EC 2.7.1.153]
* PIK3R1 (136146704): phosphoinositide-3-kinase regulatory subunit alpha/beta/delta [K02649]
* PIK3R3 (136152603): phosphoinositide-3-kinase regulatory subunit alpha/beta/delta [K02649]
* PIK3R2 (136155561): phosphoinositide-3-kinase regulatory subunit alpha/beta/delta [K02649]
* PRKCA (136150080): classical protein kinase C alpha type [K02677; EC 2.7.11.13]
* HRAS (136168910): (RefSeq) GTPase HRas isoform X1 [K02833]
* GPER1 (136158392): G-protein coupled estrogen receptor 1 [K04246]
* RAF1 (136166927): RAF proto-oncogene serine/threonine-protein kinase [K04366; EC 2.7.11.1]
* MAP2K1 (136172493): mitogen-activated protein kinase kinase 1 [K04368; EC 2.7.12.2]
* MAP2K2 (136155856): mitogen-activated protein kinase kinase 2 [K04369; EC 2.7.12.2]
* MAPK1 (136145840): (RefSeq) mitogen-activated protein kinase 1 isoform X1 [K04371; EC 2.7.11.24]
* MAPK3 (136160648): (RefSeq) mitogen-activated protein kinase 3 [K04371; EC 2.7.11.24]
* ARRB2 (136149469): beta-arrestin [K04439]
* ARRB1 (136174099): beta-arrestin [K04439]
* AKT1 (136147120): RAC serine/threonine-protein kinase [K04456; EC 2.7.11.1]
* AKT2 (136161334): RAC serine/threonine-protein kinase [K04456; EC 2.7.11.1]
* AKT3 (136168320): RAC serine/threonine-protein kinase [K04456; EC 2.7.11.1]
* GABBR2 (136148455): gamma-aminobutyric acid type B receptor [K04615]
* GABBR1 (136151339): gamma-aminobutyric acid type B receptor [K04615]
* 136148660: guanine nucleotide-binding protein G(q) subunit alpha [K04634]
* GNA11 (136155883): (RefSeq) guanine nucleotide-binding protein subunit alpha-11 [K04635]
* CACNA1C (136173493): voltage-dependent calcium channel L type alpha-1C [K04850]
* CACNA1D (136166740): voltage-dependent calcium channel L type alpha-1D [K04851]
* CACNA1F (136153227): voltage-dependent calcium channel L type alpha-1F [K04853]
* CACNA1G (136150272): voltage-dependent calcium channel T type alpha-1G [K04854]
* CACNA1H (136160396): voltage-dependent calcium channel T type alpha-1H [K04855]
* CACNA1I (136160346): voltage-dependent calcium channel T type alpha-1I [K04856]
* CACNA1S (136168641): voltage-dependent calcium channel L type alpha-1S [K04857]
* KCNN1 (136165317): potassium intermediate/small conductance calcium-activated channel subfamily N member 1 [K04942]
* KCNN2 (136171843): potassium intermediate/small conductance calcium-activated channel subfamily N member 2 [K04943]
* KCNN3 (136145083): potassium intermediate/small conductance calcium-activated channel subfamily N member 3 [K04944]
* KCNN4 (136158812): potassium intermediate/small conductance calcium-activated channel subfamily N member 4 [K04945]
* HCN1 (136146605): hyperpolarization activated cyclic nucleotide-gated potassium channel 1 [K04954]
* HCN2 (136156048): hyperpolarization activated cyclic nucleotide-gated potassium channel 2 [K04955]
* HCN3 (136144805): hyperpolarization activated cyclic nucleotide-gated potassium channel 3 [K04956]
* ITPR1 (136166665): inositol 1,4,5-triphosphate receptor type 1 [K04958]
* ITPR2 (136171442): inositol 1,4,5-triphosphate receptor type 2 [K04959]
* ITPR3 (136151886): inositol 1,4,5-triphosphate receptor type 3 [K04960]
* TRPC1 (136173783): transient receptor potential cation channel subfamily C member 1 [K04964]
* TRPC4 (136144175): transient receptor potential cation channel subfamily C member 4 [K04967]
* TRPC5 (136153513): transient receptor potential cation channel subfamily C member 5 [K04968]
* KCNJ3 (136163435): potassium inwardly-rectifying channel subfamily J member 3 [K04997]
* KCNJ5 (136169265): potassium inwardly-rectifying channel subfamily J member 5 [K04999]
* KCNJ6 (136173603): potassium inwardly-rectifying channel subfamily J member 6 [K05000]
* KCNJ9 (136161035): potassium inwardly-rectifying channel subfamily J member 9 [K05002]
* KCNJ11 (136175054): potassium inwardly-rectifying channel subfamily J member 11 [K05004]
* 136157152: gonadotropin-releasing hormone [K05252]
* GNRH1 (136176651): gonadotropin-releasing hormone [K05252]
* PLCB1 (136159066): phosphatidylinositol phospholipase C, beta [K05858; EC 3.1.4.11]
* PLCB4 (136159067): phosphatidylinositol phospholipase C, beta [K05858; EC 3.1.4.11]
* PLCB3 (136169686): phosphatidylinositol phospholipase C, beta [K05858; EC 3.1.4.11]
* PLCB2 (136171707): phosphatidylinositol phospholipase C, beta [K05858; EC 3.1.4.11]
* SPP1 (136147909): secreted phosphoprotein 1 [K06250]
* KRAS (136171512): GTPase KRas [K07827]
* NRAS (136147215): (RefSeq) GTPase NRas [K07828]
* KISS1R (136167715): KISS1 receptor [K08374]
* LHB (136158870): lutropin subunit beta [K08521]
* CGA (136150888): glycoprotein hormones alpha chain [K08522]
* ESR2 (136172186): estrogen receptor beta [K08551]
* PRKCB (136157384): classical protein kinase C beta type [K19662; EC 2.7.11.13]
* PRKCG (136158932): classical protein kinase C gamma type [K19663; EC 2.7.11.13]
* KISS1 (136169582): metastasis-suppressor KiSS-1 [K23140]
